# Rsa1.0_01880.1_g00001.1 targets

Organism: Raphanus sativus
Source: PlantRegMap
Method: promoter motif matches that lie in conserved elements or pass the FunTFBS conservation filter

Targets with a functional binding site (FunTFBS) (9):
Rsa1.0_01556.1_g00011.1, Rsa1.0_00720.1_g00008.1, Rsa1.0_00394.1_g00007.1, Rsa1.0_00720.1_g00007.1, Rsa1.0_03583.1_g00002.1, Rsa1.0_00129.1_g00003.1, Rsa1.0_02684.1_g00006.1, Rsa1.0_00129.1_g00004.1, Rsa1.0_04819.1_g00005.1

Targets with a motif in a conserved element (51):
Rsa1.0_00107.1_g00060.1, Rsa1.0_02573.1_g00007.1, Rsa1.0_01526.1_g00006.1, Rsa1.0_00549.1_g00006.1, Rsa1.0_00007.1_g00039.1, Rsa1.0_01583.1_g00005.1, Rsa1.0_06854.1_g00001.1, Rsa1.0_00940.1_g00017.1, Rsa1.0_04332.1_g00005.1, Rsa1.0_03502.1_g00001.1, Rsa1.0_00104.1_g00005.1, Rsa1.0_01052.1_g00002.1, Rsa1.0_00643.1_g00004.1, Rsa1.0_00504.1_g00014.1, Rsa1.0_01811.1_g00004.1, Rsa1.0_00438.1_g00005.1, Rsa1.0_00094.1_g00031.1, Rsa1.0_00047.1_g00027.1, Rsa1.0_00019.1_g00069.1, Rsa1.0_01185.1_g00001.1, Rsa1.0_04282.1_g00003.1, Rsa1.0_06069.1_g00004.1, Rsa1.0_01149.1_g00013.1, Rsa1.0_00053.1_g00004.1, Rsa1.0_00713.1_g00009.1,
Rsa1.0_00829.1_g00012.1, Rsa1.0_01279.1_g00003.1, Rsa1.0_00553.1_g00012.1, Rsa1.0_00237.1_g00006.1, Rsa1.0_04855.1_g00003.1, Rsa1.0_00508.1_g00015.1, Rsa1.0_00553.1_g00013.1, Rsa1.0_00514.1_g00011.1, Rsa1.0_00017.1_g00024.1, Rsa1.0_00154.1_g00034.1, Rsa1.0_00877.1_g00008.1, Rsa1.0_00153.1_g00034.1, Rsa1.0_00713.1_g00010.1, Rsa1.0_00383.1_g00023.1, Rsa1.0_00835.1_g00004.1, Rsa1.0_02222.1_g00002.1, Rsa1.0_01857.1_g00001.1, Rsa1.0_00107.1_g00059.1, Rsa1.0_00252.1_g00022.1, Rsa1.0_02505.1_g00010.1, Rsa1.0_00262.1_g00018.1, Rsa1.0_00551.1_g00018.1, Rsa1.0_00549.1_g00005.1, Rsa1.0_00581.1_g00006.1, Rsa1.0_00743.1_g00003.1,
Rsa1.0_04670.1_g00001.1
